Organism: Henriciella mobilis. Proteins placed by automatic annotation (unreviewed entries).

Sub-pathway: D-alanine from L-alanine
Step 1 of 1: alanine racemase (EC 5.1.1.1). Genes: alr (D1223_10600, A0A399RCT9)
  L-alanine = D-alanine [RHEA:20249]

Pathway: D-alanine biosynthesis (amino-acid biosynthesis) in Henriciella mobilis.
